superpathway of D-glucarate and D-galactarate degradation

Organism: Listeria monocytogenes 10403S
Source: 10403s_RastCyc 1.0.2.1
This pathway was predicted computationally in this organism.

Steps:
[D-galactarate degradation I]
1. D-galactarate => 5-dehydro-4-deoxy-D-glucarate + H2O (EC 4.2.1.42; GALACTARDEHYDRA-RXN)
   no enzyme is linked to this step in the database
2. 5-dehydro-4-deoxy-D-glucarate => pyruvate + tartronate semialdehyde (EC 4.1.2.20; KDGALDOL-RXN)
   no enzyme is linked to this step in the database
3. tartronate semialdehyde + NAD(P)H + H+ => D-glycerate + NAD(P)+ (EC 1.1.1.60; TSA-REDUCT-RXN)
   enzyme: FIG133229: 2-hydroxy-3-oxopropionate reductase (EC 1.1.1.60), encoded by LMRG_02105
4. ATP + D-glycerate => H+ + 2-phospho-D-glycerate + ADP (EC 2.7.1.165; GKI-RXN)
   enzyme: glycerate kinase, encoded by LMRG_01960; evidence: computational, PMID 15189570
[D-glucarate degradation I]
5. D-glucarate => 5-dehydro-4-deoxy-D-glucarate + H2O (EC 4.2.1.40; GLUCARDEHYDRA-RXN)
   no enzyme is linked to this step in the database

Genes (2): LMRG_02105, LMRG_01960

Identifier: GLUCARGALACTSUPER-PWY
Synonyms: D-glucarate and D-galactarate catabolism super-pathway; aldarate catabolism
Sub-pathways: D-galactarate degradation I; D-glucarate degradation I
Evidence: computational
